GMP biosynthesis in Psychrobacillus vulpis

Class: Purine metabolism. Proteins placed by automatic annotation (unreviewed entries).

Sub-pathway: GMP from XMP (L-Gln route)
Step 1 of 1: GMP synthase (glutamine-hydrolyzing) (EC 6.3.5.2). Genes: guaA (FG384_11910, A0A544TQ87)
  XMP + L-glutamine + ATP + H2O = GMP + L-glutamate + AMP + diphosphate + 2 H(+) [RHEA:11680]
